Trehalose biosynthesis in Chloropicon primus

Class: Glycan biosynthesis. Proteins placed by automatic annotation (unreviewed entries).

Member: trehalose-phosphatase (EC 3.1.3.12). Genes: A3770_01p10220 (A0A5B8MEA3)
  alpha,alpha-trehalose 6-phosphate + H2O = alpha,alpha-trehalose + phosphate [RHEA:23420]
